Protoheme biosynthesis in Candidatus Formimonas warabiya

Class: Porphyrin-containing compound metabolism. Proteins placed by automatic annotation (unreviewed entries).

Member: coproporphyrinogen III oxidase (coproporphyrin-forming) (EC 1.3.3.15). Genes: DCMF_13830 (A0A3G1KTC1)
  coproporphyrinogen III + 3 O2 = coproporphyrin III + 3 H2O2 [RHEA:43436]
Member: coproporphyrin ferrochelatase (EC 4.99.1.9). Genes: cpfC (DCMF_13835, A0A3G1KTE4)
  Fe-coproporphyrin III + 2 H(+) = coproporphyrin III + Fe(2+) [RHEA:49572]
